A KEGG organism pathway
Organism: Nocardia brasiliensis (Prokaryotes > Bacteria > Actinomycetota > Nocardia)
The steps and any description are KEGG's general ones. This genome's genes are matched to them by orthology.

[Reactions]
  Daidzin => Daidzein. Daidzin + H2O <=> Daidzein + beta-D-Glucose (R13051, EC 3.2.1.21). Catalysed by beta-glucosidase: O3I_001625; beta-glucosidase: O3I_007190, O3I_020315, O3I_041520.
  Genistin => Genistein. Genistin + H2O <=> Genistein + beta-D-Glucose (R13052, EC 3.2.1.21). Catalysed by beta-glucosidase: O3I_001625; beta-glucosidase: O3I_007190, O3I_020315, O3I_041520.
  Isoquercitrin => Quercetin. Isoquercitrin + H2O <=> Quercetin + beta-D-Glucose (R13065, EC 3.2.1.21). Catalysed by beta-glucosidase: O3I_001625; beta-glucosidase: O3I_007190, O3I_020315, O3I_041520.
  Naringenin 7-O-beta-D-glucoside => Naringenin. Naringenin 7-O-beta-D-glucoside + H2O <=> Naringenin + beta-D-Glucose (R13081, EC 3.2.1.21). Catalysed by beta-glucosidase: O3I_001625; beta-glucosidase: O3I_007190, O3I_020315, O3I_041520.

The pathway described above: Degradation of flavonoids - Nocardia brasiliensis
KEGG pathway nbr00946
Class: Metabolism > Biosynthesis of other secondary metabolites
